One subsystem of EMBL GEMs Paenibacillus assamensis DSM 18201, a genome-scale metabolic model of Paenibacillus assamensis DSM 18201: 18 reactions and 12 genes.
The model file names no subsystems; reactions are grouped by the subsystem or pathway that their identifiers have in BiGG, VMH, KEGG or MetaCyc, so a group may be only a fragment of its pathway.

1. L-alanyl-gamma-L-glutamate peptidase, EC 3.4.13.18
   L-alanine-L-glutamate + H2O → L-Alanine + L-Glutamate  (cytosol)
   Genes: WP_028593463.1

2. Murein D,D-endopeptidase (murein4px4px4p) (periplasm)
   H2O + Three disacharide linked murein units (tetrapeptide crosslinked tetrapeptide (A2pm->D-ala) & tetrapeptide corsslinked tetrapeptide (A2pm->D-ala)) (middle of chain) → Three disacharide linked murein units (tetrapeptide crosslinked tetrapeptide (A2pm->D-ala), one uncrosslinked tetrapaptide) (middle of chain)  (periplasm)

3. Murein lytic transglycosylase (murein4px4p4p) (periplasm)
   Three disacharide linked murein units (tetrapeptide crosslinked tetrapeptide (A2pm->D-ala), one uncrosslinked tetrapaptide) (middle of chain) → N-Acetyl-D-glucosamine(anhydrous)N-Acetylmuramyl-tetrapeptide + Two disacharide linked murein units, tetrapeptide corsslinked tetrapeptide (A2pm->D-ala) (middle of chain)  (periplasm)
   Genes: WP_028594261.1

4. N-Acetyl-D-glucosamine(anhydrous)N-Acetylmuramyl-tetrapeptide L,D-carboxypeptidase (periplasmic)
   N-Acetyl-D-glucosamine(anhydrous)N-Acetylmuramyl-tetrapeptide + H2O → D-Alanine + N-Acetyl-D-glucosamine(anhydrous)N-Acetylmuramyl-tripeptide  (periplasm)

5. N-Acetyl-D-glucosamine(anhydrous)N-Acetylmuramyl-tripeptide amidase (periplasm)
   N-Acetyl-D-glucosamine(anhydrous)N-Acetylmuramyl-tripeptide + H2O → L-alanine-D-glutamate-meso-2,6-diaminoheptanedioate + N-Acetyl-D-glucosamine(anhydrous)N-Acetylmuramic acid  (periplasm)
   Genes: WP_084508797.1

6. Tripeptide (LalaDgluMdap) transport via ABC system (periplasm)
   ATP [cytosol] + H2O [cytosol] + L-alanine-D-glutamate-meso-2,6-diaminoheptanedioate [periplasm] → L-alanine-D-glutamate-meso-2,6-diaminoheptanedioate [cytosol] + ADP [cytosol] + H+ [cytosol] + Phosphate [cytosol]

7. UDP-N-acetylmuramate:L-alanyl-gamma-D-glutamyl-meso-diaminopimelate ligase
   L-alanine-D-glutamate-meso-2,6-diaminoheptanedioate + ATP + UDP-N-acetylmuramate → ADP + H+ + Phosphate + UDP-N-acetylmuramoyl-L-alanyl-D-gamma-glutamyl-meso-2,6-diaminopimelate  (cytosol)

8. GlcNAc-anhMurNAc tripeptide transport in via proton symport (periplasm)
   N-Acetyl-D-glucosamine(anhydrous)N-Acetylmuramyl-tripeptide [periplasm] + H+ [periplasm] → N-Acetyl-D-glucosamine(anhydrous)N-Acetylmuramyl-tripeptide [cytosol] + H+ [cytosol]

9. N-Acetyl-D-glucosamine(anhydrous)N-Acetylmuramyl-tripeptide amidase
   N-Acetyl-D-glucosamine(anhydrous)N-Acetylmuramyl-tripeptide + H2O → L-alanine-D-glutamate-meso-2,6-diaminoheptanedioate + N-Acetyl-D-glucosamine(anhydrous)N-Acetylmuramic acid  (cytosol)
   Genes: WP_051217510.1

10. N-Acetyl-D-glucosamine(anhydrous)N-Acetylmuramyl beta -1,4-N-acetylglucosaminidase
   N-Acetyl-D-glucosamine(anhydrous)N-Acetylmuramic acid + H2O → N-Acetyl-D-glucosamine + 1,6-anhydrous-N-Acetylmuramate  (cytosol)
   Genes: WP_028596127.1 or WP_028596554.1 or WP_084509065.1

11. N-acetylglucosamine kinase, EC 2.7.1.59
   N-Acetyl-D-glucosamine + ATP → N-Acetyl-D-glucosamine 6-phosphate + ADP + H+  (cytosol)

12. 1,6-anhydrous-N-Acetylmuramate kinase
   1,6-anhydrous-N-Acetylmuramate + ATP + H2O → N-acetylmuramate 6-phosphate + ADP + H+  (cytosol)
   Genes: WP_036605530.1

13. N-Acetyl-D-glucosamine(anhydrous)N-Acetylmuramyl-tripeptide beta -1,4-N-acetylglucosaminidase
   N-Acetyl-D-glucosamine(anhydrous)N-Acetylmuramyl-tripeptide + H2O → N-Acetyl-D-glucosamine + 1,6-anhydrous-N-Acetylmuramyl-tripeptide  (cytosol)
   Genes: WP_028596127.1 or WP_028596554.1 or WP_084509065.1

14. Anhydrous-N-Acetylmuramyl-tripeptide amidase
   1,6-anhydrous-N-Acetylmuramyl-tripeptide + H2O → L-alanine-D-glutamate-meso-2,6-diaminoheptanedioate + 1,6-anhydrous-N-Acetylmuramate  (cytosol)
   Genes: WP_051217510.1

15. Murein D,D-endopeptidase (murein4px4p) (periplasm)
   H2O + Two disacharide linked murein units, tetrapeptide corsslinked tetrapeptide (A2pm->D-ala) (middle of chain) → Two linked disacharide tetrapeptide murein units (uncrosslinked, middle of chain)  (periplasm)

16. Murein lytic transglycosylase (murein4p4p) (periplasm)
   Two linked disacharide tetrapeptide murein units (uncrosslinked, middle of chain) → 2 N-Acetyl-D-glucosamine(anhydrous)N-Acetylmuramyl-tetrapeptide  (periplasm)
   Genes: WP_028594261.1

17. Murein L,D-endopeptidase (murein5px3p) (periplasm)
   H2O + Two disacharide linked murein units, pentapeptide corsslinked tripeptide (A2pm->A2pm) (middle of chain) → Two linked disacharide pentapeptide and tripeptide murein units (uncrosslinked, middle of chain)  (periplasm)
   Genes: WP_028593766.1 or WP_028595530.1 or WP_028595693.1 or WP_084509194.1

18. Murein lytic transglycosylase (murein4p3p) (periplasm)
   Two linked disacharide tetrapeptide and tripeptide murein units (uncrosslinked, middle of chain) → N-Acetyl-D-glucosamine(anhydrous)N-Acetylmuramyl-tripeptide + N-Acetyl-D-glucosamine(anhydrous)N-Acetylmuramyl-tetrapeptide  (periplasm)
   Genes: WP_028594261.1

Genes: WP_051217510.1, WP_084508797.1, WP_028596127.1, WP_028596554.1, WP_084509065.1, WP_036605530.1, WP_028593463.1, WP_028593766.1, WP_028595530.1, WP_028595693.1, WP_084509194.1, WP_028594261.1

Subsystem: Murein Recycling